Organism: Oryza brachyantha
Source: MapMan bin assignment (PLAZA 5.0)

Component CstF77/Rna14 (1):
- LOC102712220 (cleavage stimulation factor subunit 77)

Component CstF64/Rna15 (1):
LOC102721492

Component CstF50 (1):
- OB03G41560

Component ESP1 (1):
- LOC102703399 (cleavage stimulating factor 64-like)

MapMan bin: RNA processing > RNA 3'-end processing > mRNA polyadenylation > Cleavage Stimulatory Factor (CstF) complex
Identifier: 16.3.1.3
Parent bin: RNA processing > RNA 3'-end processing > mRNA polyadenylation
Child terms with annotated genes: RNA processing > RNA 3'-end processing > mRNA polyadenylation > Cleavage Stimulatory Factor (CstF) complex > component CstF77/Rna14 (1); RNA processing > RNA 3'-end processing > mRNA polyadenylation > Cleavage Stimulatory Factor (CstF) complex > component CstF64/Rna15 (1); RNA processing > RNA 3'-end processing > mRNA polyadenylation > Cleavage Stimulatory Factor (CstF) complex > component CstF50 (1); RNA processing > RNA 3'-end processing > mRNA polyadenylation > Cleavage Stimulatory Factor (CstF) complex > component ESP1 (1)
